One subsystem of AGORA2 Enterococcus faecium ERR2221309, a genome-scale metabolic model of Enterococcus faecium ERR2221309, version 2.01: 18 reactions and 20 genes.

- Acetaldehyde + CoA + NAD+ <-> Acetyl-CoA + H+ + NADH in the cytosol. acetaldehyde dehydrogenase (acetylating) (EC 1.2.1.10), encoded by ERR2221309.contigs.RAST.CDS.4.
- Acetyl-CoA + Carboxybiotin-carboxyl-carrier protein -> Holocarboxylase (biotin covalent bound to Lys residue of apoC) + Malonyl-CoA in the cytosol. Acetyl-CoA:carbon-dioxide ligase (ADP-forming) (EC 6.4.1.2), encoded by ERR2221309.contigs.RAST.CDS.438 and ERR2221309.contigs.RAST.CDS.439.
- Acetyl-CoA + CO2 + Reduced ferredoxin <-> CoA + Oxidized ferredoxin + H+ + Pyruvate in the cytosol. Pyruvate-flavodoxin oxidoreductase (EC 1.2.7.-) (EC 1.2.7.1), encoded by ERR2221309.contigs.RAST.CDS.1274.
- D-lactate + NAD+ <-> H+ + NADH + Pyruvate in the cytosol. D-Lactate Dehydrogenase (EC 1.1.1.28), encoded by ERR2221309.contigs.RAST.CDS.54 or ERR2221309.contigs.RAST.CDS.1644.
- CoA + Pyruvate -> Acetyl-CoA + Formate in the cytosol. pyruvate formate lyase (EC 2.3.1.54), encoded by ERR2221309.contigs.RAST.CDS.2013 or ERR2221309.contigs.RAST.CDS.2014.
- Acetyl-CoA + phosphate <-> Acetyl phosphate + CoA in the cytosol. phosphotransacetylase (EC 2.3.1.8), encoded by ERR2221309.contigs.RAST.CDS.2742.
- Acetate + ATP <-> Acetyl phosphate + ADP in the cytosol. acetate kinase (EC 2.7.2.1), encoded by ERR2221309.contigs.RAST.CDS.800.
- H+ + O2 + phosphate + Pyruvate -> Acetyl phosphate + CO2 + Hydrogen peroxide in the cytosol. pyruvate oxidase (EC 1.2.3.3), encoded by ERR2221309.contigs.RAST.CDS.1079.
- D-Glyceraldehyde + H+ + NADH <-> Glycerol + NAD+ in the cytosol. alcohol dehydrogenase (glycerol) (EC 1.1.1.1), encoded by ERR2221309.contigs.RAST.CDS.4 or ERR2221309.contigs.RAST.CDS.2190.
- glycerone + Phosphoenolpyruvate -> Dihydroxyacetone phosphate + Pyruvate in the cytosol. Dihydroxyacetone phosphotransferase (EC 2.7.1.121), encoded by ERR2221309.contigs.RAST.CDS.556 or ERR2221309.contigs.RAST.CDS.556 or ERR2221309.contigs.RAST.CDS.558 or ERR2221309.contigs.RAST.CDS.557.
- Dihydroxyacetone phosphate -> methylglyoxal + phosphate in the cytosol. Methylglyoxal Synthase (EC 4.2.3.3), encoded by ERR2221309.contigs.RAST.CDS.2160.
- Reduced glutathione + methylglyoxal -> (R)-S-lactoylglutathionate(1-) in the cytosol. Lactoylglutathione Lyase (EC 4.4.1.5), encoded by ERR2221309.contigs.RAST.CDS.2129.
- H2O + (R)-S-lactoylglutathionate(1-) -> Reduced glutathione + H+ + D-lactate in the cytosol. Hydroxyacylglutathione Hydrolase (EC 3.1.2.6), encoded by ERR2221309.contigs.RAST.CDS.2300.
- 2 Ferricytochrome c + D-lactate -> 2 Ferrocytochrome C + 2 H+ + Pyruvate in the cytosol. D-Lactate dehydrogenase irreversible (EC 1.1.2.4, 1.1.2.5), encoded by ERR2221309.contigs.RAST.CDS.54 or ERR2221309.contigs.RAST.CDS.1644.
- D-lactate + Ubiquinone-8 -> Pyruvate + Ubiquinol-8 in the cytosol. D-lactate dehydrogenase (EC 1.1.2.4), encoded by ERR2221309.contigs.RAST.CDS.54 or ERR2221309.contigs.RAST.CDS.1644.
- 2 Ferricytochrome c + L-lactate -> 2 Ferrocytochrome C + 2 H+ + Pyruvate in the cytosol. L-Lactate dehydrogenase, irreversible, encoded by ERR2221309.contigs.RAST.CDS.2362 or ERR2221309.contigs.RAST.CDS.2496.
- L-lactate + Ubiquinone-8 -> Pyruvate + Ubiquinol-8 in the cytosol. L-Lactate dehydrogenase (ubiquinone) (EC 1.1.2.3), encoded by ERR2221309.contigs.RAST.CDS.2362 or ERR2221309.contigs.RAST.CDS.2496.
- L-lactate + Menaquinone 8 -> Menaquinol 8 + Pyruvate in the cytosol. L-Lactate dehydrogenase (menaquinone) (EC 1.1.2.3), encoded by ERR2221309.contigs.RAST.CDS.2496 or ERR2221309.contigs.RAST.CDS.2362.

Genes: ERR2221309.contigs.RAST.CDS.4, ERR2221309.contigs.RAST.CDS.438, ERR2221309.contigs.RAST.CDS.439, ERR2221309.contigs.RAST.CDS.800, ERR2221309.contigs.RAST.CDS.2190, ERR2221309.contigs.RAST.CDS.556, ERR2221309.contigs.RAST.CDS.558, ERR2221309.contigs.RAST.CDS.557, ERR2221309.contigs.RAST.CDS.54, ERR2221309.contigs.RAST.CDS.1644, ERR2221309.contigs.RAST.CDS.2300, ERR2221309.contigs.RAST.CDS.2129, ERR2221309.contigs.RAST.CDS.2362, ERR2221309.contigs.RAST.CDS.2496, ERR2221309.contigs.RAST.CDS.2160, ERR2221309.contigs.RAST.CDS.2013, ERR2221309.contigs.RAST.CDS.2014, ERR2221309.contigs.RAST.CDS.1274, ERR2221309.contigs.RAST.CDS.2742, ERR2221309.contigs.RAST.CDS.1079

Subsystem: Pyruvate metabolism